Organism: Phyllostachys edulis
Source: MapMan bin assignment (PLAZA 5.0)

Genes assigned to this bin (65):
PH02Gene00252, PH02Gene02509, PH02Gene02557, PH02Gene02588, PH02Gene02821, PH02Gene03605, PH02Gene04538, PH02Gene05368, PH02Gene05666, PH02Gene08418, PH02Gene10808, PH02Gene13242, PH02Gene13878, PH02Gene14023, PH02Gene14570, PH02Gene14571, PH02Gene14835, PH02Gene16176, PH02Gene16179, PH02Gene16180, PH02Gene17089, PH02Gene19013, PH02Gene21346, PH02Gene22047, PH02Gene22735,
PH02Gene25754, PH02Gene25756, PH02Gene27554, PH02Gene29740, PH02Gene29744, PH02Gene31330, PH02Gene31333, PH02Gene31810, PH02Gene31816, PH02Gene31822, PH02Gene31823, PH02Gene32967, PH02Gene34047, PH02Gene34178, PH02Gene34208, PH02Gene34794, PH02Gene34795, PH02Gene35120, PH02Gene35570, PH02Gene36564, PH02Gene36810, PH02Gene37069, PH02Gene37435, PH02Gene37653, PH02Gene38102,
PH02Gene38567, PH02Gene38609, PH02Gene38610, PH02Gene40442, PH02Gene40601, PH02Gene43238, PH02Gene43916, PH02Gene43917, PH02Gene46001, PH02Gene46029, PH02Gene46342, PH02Gene47001, PH02Gene47949, PH02Gene47983, PH02Gene50057

MapMan bin: Solute transport > carrier-mediated transport > DMT superfamily > solute transporter (UmamiT)
Identifier: 24.2.1.5
Parent bin: Solute transport > carrier-mediated transport > DMT superfamily
